Polyketide sugar unit biosynthesis - Micrococcus sp. KBS0714
KEGG pathway mick00523
Organism: Micrococcus sp. KBS0714 (Prokaryotes > Bacteria > Actinomycetota > Micrococcus)
The steps and any description are KEGG's general ones. This genome's genes are matched to them by orthology.
Class: Metabolism > Metabolism of terpenoids and polyketides

## dTDP-L-Rha biosynthesis, Glc-1P => dTDP-L-Rha (module M00793, complete in this genome)
1. D-Glucose 1-phosphate => dTDP-glucose. dTTP + D-Glucose 1-phosphate <=> Diphosphate + dTDP-glucose (R02328, EC 2.7.7.24). Catalysed by glucose-1-phosphate thymidylyltransferase: rfbA (B1A86_00002570).
2. dTDP-glucose => dTDP-4-oxo-6-deoxy-D-glucose. dTDP-glucose <=> dTDP-4-oxo-6-deoxy-D-glucose + H2O (R06513, EC 4.2.1.46). Catalysed by dTDP-glucose 4,6-dehydratase: rfbB (B1A86_00002595).
3. dTDP-4-oxo-6-deoxy-D-glucose <=> dTDP-4-dehydro-beta-L-rhamnose (R06514, EC 5.1.3.13). Catalysed by dTDP-4-dehydrorhamnose 3,5-epimerase/reductase: B1A86_00002600.
4. dTDP-4-dehydro-beta-L-rhamnose => dTDP-L-rhamnose. dTDP-L-rhamnose + NADP+ <=> dTDP-4-dehydro-beta-L-rhamnose + NADPH + H+ (R02777, EC 1.1.1.133). Catalysed by dTDP-4-dehydrorhamnose 3,5-epimerase/reductase: B1A86_00002600.

## Modules complete in this genome
* dTDP-L-Rha biosynthesis, Glc-1P => dTDP-L-Rha (M00793)
